Organism: Pseudoduganella violacea. Proteins placed by automatic annotation (unreviewed entries).

Sub-pathway: glycine from L-threonine
Step 2 of 2: glycine C-acetyltransferase (EC 2.3.1.29). Genes: kbl (FHS03_003065, A0A7W5FUS4)
  glycine + acetyl-CoA = (2S)-2-amino-3-oxobutanoate + CoA [RHEA:20736]

Pathway: L-threonine degradation via oxydo-reductase pathway (amino-acid degradation) in Pseudoduganella violacea.
